EMBL GEMs Lysinimicrobium flavum NBRC 109391: Nucleotide Metabolism
Organism: Lysinimicrobium flavum NBRC 109391
4 reactions and 4 genes.
The model file names no subsystems; reactions are grouped by the subsystem or pathway that their identifiers have in BiGG, VMH, KEGG or MetaCyc, so a group may be only a fragment of its pathway.

1. Adenylate kinase (Inorganic triphosphate) (ADK2), EC 2.7.4.3
   AMP + Inorganic triphosphate <=> ADP + Diphosphate  (cytosol)
   Genes: WP_082110249.1

2. CMP deaminase (CMPDAi), EC 3.5.4.12
   CMP + H+ + H2O => Ammonium + UMP  (cytosol)
   Genes: WP_062292248.1

3. CTP synthase  NH3 (CTPS1), EC 6.3.4.2
   ATP + Ammonium + UTP => ADP + CTP + 2 H+ + Phosphate  (cytosol)
   Genes: WP_062291926.1

4. 5-Methylcytosine aminohydrolase (MCSNAH), EC 3.5.4.1
   H+ + H2O + 5-Methylcytosine <=> Ammonium + Thymine  (cytosol)
   Genes: WP_062294614.1

Genes: WP_082110249.1, WP_062292248.1, WP_062291926.1, WP_062294614.1